Pathway: Cortisol synthesis and secretion - Ailuropoda melanoleuca (giant panda)
KEGG pathway aml04927
Organism: Ailuropoda melanoleuca (giant panda) (Eukaryotes > Animals > Mammals > Carnivora)
Derived from the reference map by orthology, which does not show that the pathway is active here.
Class: Organismal Systems > Endocrine system

Cortisol is the main endogenous glucocorticoid, which affects a plethora of physiological functions, e.g., lipid and glucose metabolism, metabolic homeostasis and adaptation to stress. Cortisol production is primarily regulated by corticotropin (ACTH) in zona fasciculata. The stimulatory effect of ACTH on cortisol synthesis depends on cAMP dependent signaling, but also involves membrane depolarization and increased cytosolic Ca2+. Each of cAMP and Ca2+ induces the expression of StAR, stimulating intramitochondrial cholesterol transfer, as well as the steroidogenic enzymes in the pathway from cholesterol to cortisol (e.g., CHE, CYP17A1, CYP11B1).

[Interactions and regulation (reference wiring, genes placed by orthology)]
POMC activates MC2R.
MC2R activates 100469231 [GNAS]/100473680 [GNAS].
100469231 [GNAS]/100473680 [GNAS] activates ADCY1 group (ADCY1, ADCY2, ADCY3, ADCY4, ADCY5, ADCY6, ADCY7, ADCY8, ADCY9).
ADCY1 group activates 3',5'-Cyclic AMP.
3',5'-Cyclic AMP activates PRKACA/PRKACB.
PRKACA/PRKACB inhibits KCNK2.
PRKACA/PRKACB activates NR5A1, NR4A1, SP1, PBX1 and CREB1 group (CREB1, ATF2, ATF4, CREB3L3, CREB3L1, CREB3, CREB3L2, CREB3L4, CREB5, ATF6B).
NR5A1 induces expression of 100478197 [CYP11B1], CYP17A1, STAR and NCEH1.
KCNK2 indirectly activates CACNA1G/CACNA1H/CACNA1I.
CREB1 group induces expression of STAR, 100478197 [CYP11B1], CYP17A1 and NCEH1.
PBX1 induces expression of 100478197 [CYP11B1], CYP17A1, STAR and NCEH1.
SP1 induces expression of 100478197 [CYP11B1], CYP17A1, STAR and NCEH1.
NR4A1 induces expression of 100478197 [CYP11B1], CYP17A1, STAR and NCEH1.
AGT activates AGTR1.
AGTR1 activates GNAQ/GNA11.
GNAQ/GNA11 activates PLCB3 group (PLCB3, PLCB2, PLCB4, PLCB1).
GNAQ/GNA11 indirectly inhibits KCNK2.
PLCB3 group activates D-myo-Inositol 1,4,5-trisphosphate.
D-myo-Inositol 1,4,5-trisphosphate activates ITPR1/ITPR2/ITPR3.
NR0B1 inhibits NR5A1.
Calcium cation inhibits KCNK2.

[Genes]
HSD3B1 (100464280): hydroxy-delta-5-steroid dehydrogenase, 3 beta- and steroid delta-isomerase 1 [K00070; EC 1.1.1.145, 5.3.3.1]
CACNA1H (100464578): voltage-dependent T-type calcium channel subunit alpha-1H-like [K04855]
CACNA1G (100464603): voltage-dependent T-type calcium channel subunit alpha-1G-like [K04854]
GNAQ (100464853): guanine nucleotide-binding protein G(q) subunit alpha-like [K04634]
NCEH1 (100465000): neutral cholesterol ester hydrolase 1 isoform X2 [K14349; EC 3.1.1.-]
PLCB3 (100465232): phospholipase C, beta 3 (phosphatidylinositol-specific) [K05858; EC 3.1.4.11]
CREB3L3 (100465448): cyclic AMP-responsive element-binding protein 3-like protein 3-like [K09048]
ADCY7 (100466965): adenylate cyclase type 7-like [K08047; EC 4.6.1.1]
ITPR1 (100467161): inositol 1 [K04958]
CACNA1D (100467700): voltage-dependent L-type calcium channel subunit alpha-1D-like [K04851]
PRKACA (100468252): cAMP-dependent protein kinase catalytic subunit alpha-like [K04345; EC 2.7.11.11]
PDE8B (100468338): high affinity cAMP-specific and IBMX-insensitive 3',5'-cyclic phosphodiesterase 8B isoform X1 [K18437; EC 3.1.4.53]
CACNA1F (100468661): voltage-dependent L-type calcium channel subunit alpha-1F-like [K04853]
100469231: neuroendocrine secretory protein 55 [K04632]
PRKACB (100469628): cAMP-dependent protein kinase catalytic subunit beta-like [K04345; EC 2.7.11.11]
GNA11 (100469689): guanine nucleotide-binding protein subunit alpha-11-like [K04635]
AGT (100470137): angiotensinogen [K09821]
STAR (100470257): steroidogenic acute regulatory protein, mitochondrial [K16931]
NR5A1 (100470859): steroidogenic factor 1 isoform X1 [K08560]
CREB3L1 (100470867): cyclic AMP-responsive element-binding protein 3-like protein 1-like [K09048]
ADCY3 (100471164): adenylate cyclase 8 (brain) [K08043; EC 4.6.1.1]
AGTR1 (100471220): angiotensin II receptor, type 1 [K04166]
ITPR3 (100471747): inositol 1 [K04960]
ADCY4 (100471940): adenylate cyclase 4 [K08044; EC 4.6.1.1]
CREB3 (100472104): cyclic AMP-responsive element-binding protein 3-like [K09048]
ADCY1 (100472777): adenylate cyclase type 1-like [K08041; EC 4.6.1.1]
CACNA1S (100472835): voltage-dependent L-type calcium channel subunit alpha-1S-like [K04857]
ADCY2 (100473195): adenylate cyclase 2 (brain) [K08042; EC 4.6.1.1]
LDLR (100473450): low-density lipoprotein receptor-like [K12473]
100473680: guanine nucleotide-binding protein G(s) subunit alpha isoforms XLas-like [K04632]
CYP11A1 (100474049): cholesterol side-chain cleavage enzyme [K00498; EC 1.14.15.6]
ADCY8 (100474121): adenylate cyclase 8 (brain) [K08048; EC 4.6.1.1]
ATF2 (100474135): activating transcription factor 2 [K04450]
CREB5 (100474261): cyclic AMP-responsive element-binding protein 5-like [K09047]
PLCB2 (100474779): phospholipase C, beta 2 [K05858; EC 3.1.4.11]
PBX1 (100474783): pre-B-cell leukemia transcription factor 1 [K09355]
SP1 (100474983): Sp1 transcription factor [K04684]
ATF6B (100476017): activating transcription factor 6 beta [K09049]
ATF4 (100476284): cyclic AMP-dependent transcription factor ATF-4-like [K04374]
ADCY9 (100476495): adenylate cyclase 9 [K08049; EC 4.6.1.1]
CYP17A1 (100476785): steroid 17-alpha-hydroxylase/17 [K00512; EC 1.14.14.19, 1.14.14.32]
ADCY6 (100476922): adenylate cyclase type 6 isoform X2 [K08046; EC 4.6.1.1]
CREB1 (100477711): cyclic AMP-responsive element-binding protein 1-like [K05870]
ORAI1 (100477778): calcium release-activated calcium channel protein 1 [K16056]
ITPR2 (100477888): inositol 1,4,5-trisphosphate receptor, type 2 [K04959]
CYP21A2 (100478117): steroid 21-hydroxylase isoform X6 [K00513; EC 1.14.14.16]
100478197: cytochrome P450 11B1 [K00497; EC 1.14.15.4]
KCNK3 (100478895): LOW QUALITY PROTEIN: potassium channel subfamily K member 3 [K04914]
CACNA1C (100479715): calcium channel, voltage-dependent, L type, alpha 1C subunit [K04850]
NR0B1 (100480410): nuclear receptor subfamily 0 group B member 1 [K08562]
PLCB4 (100480603): phospholipase C, beta 4 [K05858; EC 3.1.4.11]
KCNK2 (100481291): potassium channel subfamily K member 2 isoform X1 [K04913]
PDE8A (100481346): high affinity cAMP-specific and IBMX-insensitive 3' [K18437; EC 3.1.4.53]
POMC (100481656): pro-opiomelanocortin-like [K05228]
PLCB1 (100481755): phospholipase C, beta 1 (phosphoinositide-specific) [K05858; EC 3.1.4.11]
NR4A1 (100481851): nuclear receptor subfamily 4 group A member 1-like [K04465]
KCNA4 (100481870): potassium voltage-gated channel subfamily A member 4 isoform X1 [K04877]
MC2R (100482443): adrenocorticotropic hormone receptor-like [K04200]
ADCY5 (100482519): adenylate cyclase 5 [K08045; EC 4.6.1.1]
CREB3L2 (100483482): cAMP responsive element binding protein 3-like 2 [K09048]
SCARB1 (100484067): scavenger receptor class B member 1-like [K13885]
CREB3L4 (100484531): cyclic AMP-responsive element-binding protein 3-like protein 4-like [K09048]
CACNA1I (100484838): LOW QUALITY PROTEIN: voltage-dependent T-type calcium channel subunit alpha-1I [K04856]

[Compounds on the reference map, across all species]
AMP; Calcium cation; Cholesterol; Potassium cation; Progesterone; 3',5'-Cyclic AMP; Cortisol; 17alpha-Hydroxyprogesterone; D-myo-Inositol 1,4,5-trisphosphate; Pregnenolone; 17alpha-Hydroxypregnenolone; 11-Deoxycortisol

[Related pathways]
Steroid hormone biosynthesis; Calcium signaling pathway; cAMP signaling pathway; Aldosterone-regulated sodium reabsorption
